# Multi-process regulation > calcium-dependent signalling > CBL-CIPK calcium sensor and kinase complex

Organism: Carica papaya
Source: MapMan bin assignment (PLAZA 5.0)

Multi-process regulation > calcium-dependent signalling > CBL-CIPK calcium sensor and kinase complex > calcium sensor (CBL) (6):
Cpa.g.c38569, Cpa.g.sc12.107, Cpa.g.sc3.83, Cpa.g.sc571.2, Cpa.g.sc7.168, Cpa.g.sc96.19

Multi-process regulation > calcium-dependent signalling > CBL-CIPK calcium sensor and kinase complex > CBL-dependent protein kinase (CIPK) (14):
Cpa.g.sc127.24 Cpa.g.sc177.4 Cpa.g.sc2.321 Cpa.g.sc146.21 Cpa.g.sc86.32 Cpa.g.sc7.83 Cpa.g.sc103.105 Cpa.g.sc7.84 Cpa.g.sc95.74 Cpa.g.sc2.325 Cpa.g.sc58.10 Cpa.g.sc144.3 Cpa.g.sc46.10 Cpa.g.c42087

Identifier: 27.7.6
Parent bin: Multi-process regulation > calcium-dependent signalling
Child terms with annotated genes: Multi-process regulation > calcium-dependent signalling > CBL-CIPK calcium sensor and kinase complex > calcium sensor (CBL) (6); Multi-process regulation > calcium-dependent signalling > CBL-CIPK calcium sensor and kinase complex > CBL-dependent protein kinase (CIPK) (14)
